Organism: Salicibibacter cibarius. Proteins placed by automatic annotation (unreviewed entries).

Sub-pathway: allantoate from (S)-allantoin
Step 1 of 1: allantoinase (EC 3.5.2.5). Genes: allB (HUG15_17695, A0A7T6Z5F2)
  (S)-allantoin + H2O = allantoate + H(+) [RHEA:17029]

Pathway: (S)-allantoin degradation (nitrogen metabolism) in Salicibibacter cibarius.
